7,8-dihydroneopterin triphosphate biosynthesis in Citrus x clementina

Class: Cofactor biosynthesis. Proteins placed by automatic annotation (unreviewed entries).

Sub-pathway: 7,8-dihydroneopterin triphosphate from GTP
Step 1 of 1: GTP cyclohydrolase I (EC 3.5.4.16). Genes: CICLE_v10020030mg (V4VU91)
  GTP + H2O = 7,8-dihydroneopterin 3'-triphosphate + formate + H(+) [RHEA:17473]
